MapMan bin: Protein modification > glycosylation > N-linked glycosylation > dolichol-phosphate biosynthesis
Species: Eucalyptus grandis
Database: MapMan bin assignment (PLAZA 5.0)
Identifier: 18.1.1.1
Parent bin: Protein modification > glycosylation > N-linked glycosylation
Child terms with annotated genes: Protein modification > glycosylation > N-linked glycosylation > dolichol-phosphate biosynthesis > polyprenol reductase (PPRD) (2); Protein modification > glycosylation > N-linked glycosylation > dolichol-phosphate biosynthesis > dehydro-dolichyl diphosphate synthase (DPS) (2); Protein modification > glycosylation > N-linked glycosylation > dolichol-phosphate biosynthesis > cis-prenyltransferase (LEW1) (2); Protein modification > glycosylation > N-linked glycosylation > dolichol-phosphate biosynthesis > dolichol kinase (DOK) (1)

Protein modification > glycosylation > N-linked glycosylation > dolichol-phosphate biosynthesis > polyprenol reductase (PPRD) (2):
LOC104453389, LOC104456991

Protein modification > glycosylation > N-linked glycosylation > dolichol-phosphate biosynthesis > dehydro-dolichyl diphosphate synthase (DPS) (2):
- Eucgr.J01916
- LOC104422391 (cis-prenyltransferase 4, chloroplastic)

Protein modification > glycosylation > N-linked glycosylation > dolichol-phosphate biosynthesis > cis-prenyltransferase (LEW1) (2):
LOC104450496, LOC104450497

Protein modification > glycosylation > N-linked glycosylation > dolichol-phosphate biosynthesis > dolichol kinase (DOK) (1):
LOC104432906
